A KEGG organism pathway
Organism: Chrysoperla carnea (Eukaryotes > Animals > Insects > other Insecta)
Genes are placed on KEGG's reference pathway by orthology. The organism may not use every step.

## Reactions
  Succinate + Quinone => Fumarate + Hydroquinone. Quinone + Succinate <=> Hydroquinone + Fumarate (R02164, EC 1.3.5.1). Catalysed by succinate dehydrogenase (ubiquinone) flavoprotein subunit: SdhA (123301767), 123301828; succinate dehydrogenase (ubiquinone) iron-sulfur subunit: 123294653, 123306130; succinate dehydrogenase (ubiquinone) cytochrome b560 subunit: 123301670; succinate dehydrogenase (ubiquinone) membrane anchor subunit: SdhD (123293292).
  Ubiquinone + NADH + H+ => Ubiquinol + NAD+. Ubiquinone + NADH + H+ + 4 H+ <=> Ubiquinol + NAD+ + 4 H+ (R11945, EC 7.1.1.2). Catalysed by NADH dehydrogenase (ubiquinone) Fe-S protein 1: ND-75 (123301564); NADH dehydrogenase (ubiquinone) Fe-S protein 2: 123298658, ND-49 (123300914); NADH dehydrogenase (ubiquinone) Fe-S protein 3: ND-30 (123295254); NADH dehydrogenase (ubiquinone) Fe-S protein 7: 123291620, 123291621; NADH dehydrogenase (ubiquinone) Fe-S protein 8: ND-23 (123300264); NADH dehydrogenase (ubiquinone) flavoprotein 1: 123304411, ND-51 (123305269); NADH dehydrogenase (ubiquinone) flavoprotein 2: ND-24 (123298699).
  Ubiquinone + Succinate <=> Ubiquinol + Fumarate (R13223, EC 1.3.5.1). Catalysed by succinate dehydrogenase (ubiquinone) flavoprotein subunit: SdhA, 123301828; succinate dehydrogenase (ubiquinone) iron-sulfur subunit: 123294653, 123306130.

## Other genes on the map
  Vha100-1 (123290386): V-type H+-transporting ATPase subunit a [K02154]
  RFeSP (123290611): cytochrome b-c1 complex subunit Rieske, mitochondrial [K00411; EC 7.1.1.8]
  NP15.6 (123290695): NADH dehydrogenase (ubiquinone) 1 beta subcomplex subunit 11 [K11351]
  Vha100-2 (123290775): V-type H+-transporting ATPase subunit a [K02154]
  Vha55 (123290838): V-type H+-transporting ATPase subunit B [K02147]
  ND-B22 (123290900): NADH dehydrogenase (ubiquinone) 1 beta subcomplex subunit 9 [K03965]
  ND-B12 (123290903): NADH dehydrogenase (ubiquinone) 1 beta subcomplex subunit 3 [K03959]
  Vha14-1 (123291031): V-type H+-transporting ATPase subunit F [K02151]
  ND-39 (123291617): NADH dehydrogenase (ubiquinone) 1 alpha subcomplex subunit 9 [K03953]
  123291782: V-type H+-transporting ATPase subunit D [K02149]
  ND-MLRQ (123291922): NADH dehydrogenase (ubiquinone) 1 alpha subcomplex subunit 4 [K03948]
  ND-13B (123291934): NADH dehydrogenase (ubiquinone) 1 alpha subcomplex subunit 5 [K03949]
  ND-ACP (123292044): NADH dehydrogenase (ubiquinone) 1 alpha/beta subcomplex 1, acyl-carrier protein [K03955]
  ATPsynC (123292198): F-type H+-transporting ATPase subunit c [K02128]
  123292644: NADH dehydrogenase (ubiquinone) 1 beta subcomplex subunit 3 [K03959]
  123292753: V-type H+-transporting ATPase subunit E [K02150]
  123293338: NADH dehydrogenase (ubiquinone) 1 beta subcomplex subunit 2 [K03958]
  ND-ASHI (123293355): NADH dehydrogenase (ubiquinone) 1 beta subcomplex subunit 8 [K03964]
  123293357: F-type H+-transporting ATPase subunit 6 [K02131]
  levy (123293450): cytochrome c oxidase subunit 6a [K02266]
  123293573: F-type H+-transporting ATPase subunit epsilon [K02135]
  123293856: V-type H+-transporting ATPase subunit e [K02153]
  123293865: V-type proton ATPase catalytic subunit A [K02145; EC 7.1.2.2]
  123293900: V-type H+-transporting ATPase 16kDa proteolipid subunit [K02155]
  123294115: V-type H+-transporting ATPase 16kDa proteolipid subunit [K02155]
  ND-B14 (123294504): NADH dehydrogenase (ubiquinone) 1 alpha subcomplex subunit 6 [K03950]
  123295103: NADH dehydrogenase (ubiquinone) 1 beta subcomplex subunit 5 [K03961]
  ND-B17 (123295485): NADH dehydrogenase (ubiquinone) 1 beta subcomplex subunit 6 [K03962]
  ATPsynF (123295487): F-type H+-transporting ATPase subunit f [K02130]
  123295625: cytochrome c oxidase subunit 7a [K02270]
  ATPsynG (123295649): F-type H+-transporting ATPase subunit g [K02140]
  123296101: cytochrome c oxidase subunit 5b [K02265]
  ND-PDSW (123296470): NADH dehydrogenase (ubiquinone) 1 beta subcomplex subunit 10 [K03966]
  123296480: ubiquinol-cytochrome c reductase subunit 7 [K00417]
  123296656: ubiquinol-cytochrome c reductase subunit 8 [K00418]
  Cyt-c1 (123297283): ubiquinol-cytochrome c reductase cytochrome c1 subunit [K00413]
  Vha44 (123297334): V-type H+-transporting ATPase subunit C [K02148]
  UQCR-C2 (123297362): ubiquinol-cytochrome c reductase core subunit 2 [K00415]
  ATPsynB (123297506): F-type H+-transporting ATPase subunit b [K02127]
  123297635: cytochrome c oxidase assembly protein COX15 homolog [K02259; EC 1.17.99.9]
  123297672: V-type H+-transporting ATPase subunit F [K02151]
  ATPsynD (123297757): F-type H+-transporting ATPase subunit d [K02138]
  Cox11 (123297812): cytochrome c oxidase assembly protein subunit 11 [K02258]
  ND-18 (123298007): NADH dehydrogenase (ubiquinone) Fe-S protein 4 [K03937]
  ND-15 (123298310): NADH dehydrogenase (ubiquinone) Fe-S protein 5 [K03938]
  ATPsynE (123298386): F-type H+-transporting ATPase subunit e [K02129]
  Vha13 (123298413): V-type H+-transporting ATPase subunit G [K02152]
  123298422: cytochrome c oxidase subunit 6c [K02268]
  ND-B8 (123298436): NADH dehydrogenase (ubiquinone) 1 alpha subcomplex subunit 2 [K03946]
  123298455: cytochrome c oxidase subunit 6c [K02268]
  123298463: cytochrome c oxidase subunit 6c [K02268]
  VhaPPA1-1 (123298551): V-type H+-transporting ATPase 21kDa proteolipid subunit [K03661]
  123298659: F-type H+-transporting ATPase subunit b [K02127]
  123298911: V-type H+-transporting ATPase subunit E [K02150]
  ND-B14.7 (123299090): NADH dehydrogenase (ubiquinone) 1 alpha subcomplex subunit 11 [K03956]
  Nurf-38 (123299109): inorganic pyrophosphatase isoform X1 [K11726; EC 3.6.1.1]
  UQCR-Q (123299148): ubiquinol-cytochrome c reductase subunit 8 [K00418]
  123299149: V-type H+-transporting ATPase subunit a [K02154]
  Vha26 (123299203): V-type H+-transporting ATPase subunit E [K02150]
  123299353: V-type H+-transporting ATPase subunit e [K02153]
  123299550: ATP synthase subunit beta, mitochondrial-like [K02133; EC 7.1.2.2]
  ATPsyngamma (123299559): F-type H+-transporting ATPase subunit gamma [K02136]
  ND-MWFE (123299721): NADH dehydrogenase (ubiquinone) 1 alpha subcomplex subunit 1 [K03945]
  ND-19 (123299843): NADH dehydrogenase (ubiquinone) 1 alpha subcomplex subunit 8 [K03952]
  123300012: cytochrome c oxidase subunit 7c [K02272]
  blw (123300023): F-type H+-transporting ATPase subunit alpha [K02132]
  ATPsynO (123300070): F-type H+-transporting ATPase subunit O [K02137]
  ND-B16.6 (123300681): NADH dehydrogenase (ubiquinone) 1 alpha subcomplex subunit 13 [K11353]
  123300694: cytochrome c [K08738]
  VhaSFD (123301574): V-type H+-transporting ATPase subunit H [K02144]
  123301637: NADH dehydrogenase (ubiquinone) 1 alpha subcomplex subunit 7 [K03951]
  Cox17 (123301642): cytochrome c oxidase assembly protein subunit 17 [K02260]
  COX8 (123301643): cytochrome c oxidase subunit 8 [K02273]
  ox (123301803): ubiquinol-cytochrome c reductase subunit 9 [K00419]
  ND-B15 (123301806): NADH dehydrogenase (ubiquinone) 1 beta subcomplex subunit 4 [K03960]
  UQCR-11 (123301856): ubiquinol-cytochrome c reductase subunit 6 [K00416]
  123302348: NADH dehydrogenase (ubiquinone) 1 alpha subcomplex subunit 10 [K03954]
  ATPsynbeta (123302507): ATP synthase subunit beta, mitochondrial [K02133; EC 7.1.2.2]
  123302534: ubiquinol-cytochrome c reductase subunit 7 [K00417]
  123302536: NADH dehydrogenase (ubiquinone) 1 alpha subcomplex subunit 10 [K03954]
  123302561: ubiquinol-cytochrome c reductase subunit 10 [K00420]
  123302783: NADH dehydrogenase (ubiquinone) 1 beta subcomplex subunit 5 [K03961]
  COX5A (123302789): cytochrome c oxidase subunit 5a [K02264]
  123302883: cytochrome c oxidase subunit 6b [K02267]
  123302994: cytochrome c oxidase subunit 4 [K02263]
  VhaAC45 (123303120): V-type H+-transporting ATPase S1 subunit [K03662]
  123303240: V-type H+-transporting ATPase subunit a [K02154]
  VhaAC39-1 (123303626): V-type H+-transporting ATPase subunit d [K02146]
  123304293: cytochrome c oxidase subunit 5b [K02265]
  Cox10 (123305061): protoheme IX farnesyltransferase, mitochondrial [K02257; EC 2.5.1.141]
  ATPsyndelta (123305248): F-type H+-transporting ATPase subunit delta [K02134]
  ND-B17.2 (123305446): NADH dehydrogenase (ubiquinone) 1 alpha subcomplex subunit 12 [K11352]
  ND-B14.5B (123305548): NADH dehydrogenase (ubiquinone) 1 subunit C2 [K03968]
  ND-13A (123305647): NADH dehydrogenase (ubiquinone) Fe-S protein 6 [K03939]
  ND-B18 (123305713): NADH dehydrogenase (ubiquinone) 1 beta subcomplex subunit 7 [K03963]

## Compounds on the reference map, across all species
H2O; ATP; NAD+; NADH; Oxygen; ADP; Orthophosphate; Diphosphate; Succinate; H+; Fumarate; Triphosphate

This pathway is Oxidative phosphorylation - Chrysoperla carnea.
KEGG pathway ccrn00190
Class: Metabolism > Energy metabolism

## Modules complete in this genome
  NADH dehydrogenase (ubiquinone) Fe-S protein/flavoprotein complex, mitochondria (M00143)
  Succinate dehydrogenase (ubiquinone) (M00148)
  V-type ATPase, eukaryotes (M00160)
